A KEGG organism pathway
Organism: Enterococcus rotai (Prokaryotes > Bacteria > Bacilli > Enterococcus)
Projected from a reference pathway through KEGG orthologs, so not all of it need apply to this organism.
Only part of this genome's gene assignments is listed here.

Reactions
Catechol => 2-Hydroxymuconate semialdehyde. Catechol + Oxygen <=> 2-Hydroxymuconate semialdehyde (R00816, EC 1.13.11.2). Catalysed by catechol 2,3-dioxygenase: ATZ35_02320.
3-Sulfocatechol => 2-Hydroxymuconate. 3-Sulfocatechol + Oxygen + H2O <=> 2-Hydroxymuconate + Sulfite (R07795, EC 1.13.11.2). Catalysed by catechol 2,3-dioxygenase: ATZ35_02320.

Name of this pathway: Benzoate degradation - Enterococcus rotai
KEGG pathway erx00362
Class: Metabolism > Xenobiotics biodegradation and metabolism
